A KEGG organism pathway
Organism: Parvularcula bermudensis (Prokaryotes > Bacteria > Alphaproteobacteria > Parvularcula)
Genes are placed on KEGG's reference pathway by orthology. The organism may not use every step.
Only part of this genome's gene assignments is listed here.

Reaction sequence 1 (genes listed for only part of it)
Step 1: L-Aspartate => 4-Phospho-L-aspartate. ATP + L-Aspartate <=> ADP + 4-Phospho-L-aspartate (R00480, EC 2.7.2.4). Catalysed by aspartate kinase: PB2503_12764.
Step 2: 4-Phospho-L-aspartate => L-Aspartate 4-semialdehyde. L-Aspartate 4-semialdehyde + Orthophosphate + NADP+ <=> 4-Phospho-L-aspartate + NADPH + H+ (R02291, EC 1.2.1.11). Catalysed by aspartate-semialdehyde dehydrogenase: PB2503_03357.
Step 3: L-Aspartate 4-semialdehyde <=> L-Homoserine. L-Homoserine + NAD+ <=> L-Aspartate 4-semialdehyde + NADH + H+ (R01773, EC 1.1.1.3). Catalysed by homoserine dehydrogenase: PB2503_10209. Alternatively: L-Homoserine + NADP+ <=> L-Aspartate 4-semialdehyde + NADPH + H+ (R01775, EC 1.1.1.3). Catalysed by homoserine dehydrogenase: PB2503_10209.
Step 4: L-Homoserine <=> O-Succinyl-L-homoserine. Succinyl-CoA + L-Homoserine <=> CoA + O-Succinyl-L-homoserine (R01777, EC 2.3.1.46). Catalysed by homoserine O-succinyltransferase/O-acetyltransferase: PB2503_09859.
Step 5: O-Succinyl-L-homoserine => L-Cystathionine. O-Succinyl-L-homoserine + L-Cysteine <=> L-Cystathionine + Succinate (R03260, EC 2.5.1.48). Catalysed by cystathionine gamma-synthase: PB2503_07984.
Step 6: From the product of step 3: L-Homoserine => O-Phospho-L-homoserine. Reaction R01771.
Step 7: O-Phospho-L-homoserine => L-Cystathionine. Reaction R13363.
Step 8: L-Cystathionine => L-Homocysteine. L-Cystathionine + H2O <=> L-Homocysteine + Ammonia + Pyruvate (R01286, EC 4.4.1.13). Catalysed by cysteine-S-conjugate beta-lyase: PB2503_11859.
Step 9: L-Homocysteine => L-Methionine. 5-Methyltetrahydrofolate + L-Homocysteine <=> Tetrahydrofolate + L-Methionine (R00946, EC 2.1.1.13). Catalysed by 5-methyltetrahydrofolate--homocysteine methyltransferase: PB2503_02307.

Reaction sequence 2
Step 1: L-Serine <=> O-Acetyl-L-serine. L-Serine + Acetyl-CoA <=> O-Acetyl-L-serine + CoA (R00586, EC 2.3.1.30). Catalysed by serine O-acetyltransferase: PB2503_01772.
Step 2: O-Acetyl-L-serine + Hydrogen sulfide => L-Cysteine. O-Acetyl-L-serine + Hydrogen sulfide <=> L-Cysteine + Acetate (R00897, EC 2.5.1.47). Catalysed by cysteine synthase: PB2503_11849, PB2503_12934.

Reaction sequence 3 (genes listed for only part of it)
Step 1: L-Methionine => S-Adenosyl-L-methionine. Orthophosphate + Diphosphate + S-Adenosyl-L-methionine <=> ATP + L-Methionine + H2O (R00177, EC 2.5.1.6). Catalysed by S-adenosylmethionine synthetase: PB2503_04272.
Step 2: S-Adenosyl-L-methionine => S-Adenosyl-L-homocysteine. Reaction R04858.
Step 3: S-Adenosyl-L-homocysteine => L-Homocysteine. S-Adenosyl-L-homocysteine + H2O <=> Adenosine + L-Homocysteine (R00192, EC 3.13.2.1). Catalysed by adenosylhomocysteinase: PB2503_03902.
Step 4: L-Serine + L-Homocysteine => L-Cystathionine. Reaction R01290.

Further reactions
  S-Adenosyl-L-methionine => S-Adenosylmethioninamine. S-Adenosyl-L-methionine + H+ <=> S-Adenosylmethioninamine + CO2 (R00178, EC 4.1.1.50). Catalysed by S-adenosylmethionine decarboxylase: PB2503_08179.
  S-Adenosylmethioninamine => 5'-Methylthioadenosine. S-Adenosylmethioninamine + Putrescine <=> 5'-Methylthioadenosine + Spermidine (R01920, EC 2.5.1.16). Catalysed by spermidine synthase: PB2503_08184.
  5'-Methylthioadenosine => 5-Methylthio-D-ribose. 5'-Methylthioadenosine + H2O <=> Adenine + 5-Methylthio-D-ribose (R01401, EC 3.2.2.9). Catalysed by adenosylhomocysteine nucleosidase: PB2503_09979.
  5'-Methylthioadenosine => S-Methyl-5-thio-D-ribose 1-phosphate. 5'-Methylthioadenosine + Orthophosphate <=> Adenine + S-Methyl-5-thio-D-ribose 1-phosphate (R01402, EC 2.4.2.28). Catalysed by 5'-methylthioadenosine phosphorylase: PB2503_10639; purine-nucleoside/S-methyl-5'-thioadenosine phosphorylase / adenosine deaminase: PB2503_08699.
  4-Methylthio-2-oxobutanoic acid => L-Methionine. 4-Methylthio-2-oxobutanoic acid + L-Glutamate <=> L-Methionine + 2-Oxoglutarate (R07396, EC 2.6.1.57). Catalysed by aromatic-amino-acid transaminase: PB2503_07814.
  S-Adenosyl-L-homocysteine => S-Ribosyl-L-homocysteine. S-Adenosyl-L-homocysteine + H2O <=> S-Ribosyl-L-homocysteine + Adenine (R00194, EC 3.2.2.9). Catalysed by adenosylhomocysteine nucleosidase: PB2503_09979.
  L-Homoserine => O-Acetyl-L-homoserine. Acetyl-CoA + L-Homoserine <=> CoA + O-Acetyl-L-homoserine (R01776, EC 2.3.1.31). Catalysed by homoserine O-succinyltransferase/O-acetyltransferase: PB2503_09859.
  O-Acetyl-L-homoserine => L-Homocysteine. O-Acetyl-L-homoserine + Thiosulfate + Thioredoxin + H+ <=> L-Homocysteine + Sulfite + Thioredoxin disulfide + Acetate (R02026). Catalysed by cystathionine gamma-synthase: PB2503_07984.
  O-Acetyl-L-homoserine => L-Cystathionine. O-Acetyl-L-homoserine + L-Cysteine <=> L-Cystathionine + Acetate (R03217, EC 2.5.1.48). Catalysed by cystathionine gamma-synthase: PB2503_07984.
  O-Succinyl-L-homoserine => 2-Oxobutanoate. O-Succinyl-L-homoserine + H2O <=> 2-Oxobutanoate + Succinate + Ammonia (R00999, EC 2.5.1.48). Catalysed by cystathionine gamma-synthase: PB2503_07984.
  2-Oxobutanoate <=> (S)-2-Aminobutanoate. (S)-2-Aminobutanoate + 2-Oxoglutarate <=> 2-Oxobutanoate + L-Glutamate (R10991, EC 2.6.1.42). Catalysed by branched-chain amino acid aminotransferase: PB2503_09664, PB2503_11444.
  (S)-2-Aminobutanoate => gamma-L-Glutamyl-L-2-aminobutyrate. ATP + L-Glutamate + (S)-2-Aminobutanoate <=> ADP + Orthophosphate + gamma-L-Glutamyl-L-2-aminobutyrate (R10993, EC 6.3.2.2). Catalysed by glutamate---cysteine ligase: PB2503_11164.
  O-Succinyl-L-homoserine => L-Homocysteine. O-Succinyl-L-homoserine + Hydrogen sulfide <=> L-Homocysteine + Succinate (R01288, EC 2.5.1.48). Catalysed by cystathionine gamma-synthase: PB2503_07984.
  L-Cysteine <=> Pyruvate. L-Cysteine + H2O <=> Hydrogen sulfide + Pyruvate + Ammonia (R00782, EC 4.4.1.13). Catalysed by cysteine-S-conjugate beta-lyase: PB2503_11859.
  3-Sulfino-L-alanine => 3-Sulfinylpyruvate. 3-Sulfino-L-alanine + 2-Oxoglutarate <=> 3-Sulfinylpyruvate + L-Glutamate (R02619, EC 2.6.1.1). Catalysed by aspartate aminotransferase: PB2503_00807.
  L-Cysteine <=> Mercaptopyruvate. L-Cysteine + 2-Oxoglutarate <=> Mercaptopyruvate + Glutamate (R00896, EC 2.6.1.1). Catalysed by aspartate aminotransferase: PB2503_00807.
  L-Cysteate <=> 3-Sulfopyruvate. L-Cysteate + 2-Oxoglutarate <=> 3-Sulfopyruvate + L-Glutamate (R02433, EC 2.6.1.1). Catalysed by aspartate aminotransferase: PB2503_00807.
  L-Cystine => Thiocysteine. L-Cystine + H2O <=> Pyruvate + Ammonia + Thiocysteine (R02408, EC 4.4.1.13). Catalysed by cysteine-S-conjugate beta-lyase: PB2503_11859.
  O-Phospho-L-serine <=> 3-Phosphonooxypyruvate. O-Phospho-L-serine + 2-Oxoglutarate <=> 3-Phosphonooxypyruvate + L-Glutamate (R04173, EC 2.6.1.52). Catalysed by phosphoserine aminotransferase: PB2503_01822.
  3-Phosphonooxypyruvate <=> 3-Phospho-D-glycerate. 3-Phospho-D-glycerate + NAD+ <=> 3-Phosphonooxypyruvate + NADH + H+ (R01513, EC 1.1.1.95). Catalysed by D-3-phosphoglycerate dehydrogenase / 2-oxoglutarate reductase: PB2503_01827.
  O-Phospho-L-serine => L-Cysteine. O-Phospho-L-serine + Hydrogen sulfide <=> L-Cysteine + Orthophosphate (R07274, EC 2.5.1.47). Catalysed by cysteine synthase: PB2503_11849, PB2503_12934.
  L-Methionine S-oxide => L-Methionine. L-Methionine + Thioredoxin disulfide + H2O <=> L-Methionine S-oxide + Thioredoxin (R02025, EC 1.8.4.14). Catalysed by L-methionine (R)-S-oxide reductase: PB2503_06947.
  (2R)-3-Sulfolactate <=> 3-Sulfopyruvate. (2R)-3-Sulfolactate + NAD+ <=> 3-Sulfopyruvate + NADH + H+ (R07136, EC 1.1.1.37). Catalysed by malate dehydrogenase: PB2503_01232.

The pathway described above: Cysteine and methionine metabolism - Parvularcula bermudensis
KEGG pathway pbr00270
Class: Metabolism > Amino acid metabolism

Cysteine and methionine are sulfur-containing amino acids. Cysteine is synthesized from serine through different pathways in different organism groups. In bacteria and plants, cysteine is converted from serine (via acetylserine) by transfer of hydrogen sulfide. In animals, methionine-derived homocysteine is used as sulfur source and its condensation product with serine (cystathionine) is converted to cysteine. Cysteine is metabolized to pyruvate in multiple routes. Methionine is an essential amino acid, which animals cannot synthesize. In bacteria and plants, methionine is synthesized from aspartate. S-Adenosylmethionine (SAM), synthesized from methionine and ATP, is a methyl group donor in many important transfer reactions including DNA methylation for regulation of gene expression. SAM may also be used to regenerate methionine in the methionine salvage pathway.

Modules complete in this genome
  Cysteine biosynthesis, serine => cysteine (M00021)
  Methionine biosynthesis, aspartate => homoserine => methionine (M00017)
